External stimuli response > pathogen > effector-triggered immunity (ETI) network > immunity suppressor protein (SOBER/TIPSY)
Lupinus albus, MapMan bin assignment (PLAZA 5.0)

Identifier: 26.9.2.6
Parent bin: External stimuli response > pathogen > effector-triggered immunity (ETI) network

Genes assigned to this bin (2):
- Lalb_Chr15g0087931
- Lalb_Chr15g0087911
